# Riboflavin metabolism - Lentilactobacillus terminaliae
KEGG pathway ltm00740
Organism: Lentilactobacillus terminaliae (Prokaryotes > Bacteria > Bacilli > Lentilactobacillus)
The steps and any description are KEGG's general ones. This genome's genes are matched to them by orthology.
Only part of this genome's gene assignments is listed here.
Class: Metabolism > Metabolism of cofactors and vitamins

Riboflavin biosynthesis, plants and bacteria, GTP => riboflavin/FMN/FAD (module M00125, complete in this genome)
(1) GTP => 2,5-Diamino-6-(5-phospho-D-ribosylamino)pyrimidin-4(3H)-one. GTP + 4 H2O <=> Formate + 2,5-Diamino-6-(5-phospho-D-ribosylamino)pyrimidin-4(3H)-one + 2 Orthophosphate (R00425, EC 3.5.4.25). Catalysed by 3,4-dihydroxy 2-butanone 4-phosphate synthase / GTP cyclohydrolase II: ribA (O0236_000855).
(2) 2,5-Diamino-6-(5-phospho-D-ribosylamino)pyrimidin-4(3H)-one => 5-Amino-6-(5'-phosphoribosylamino)uracil. 2,5-Diamino-6-(5-phospho-D-ribosylamino)pyrimidin-4(3H)-one + H2O <=> 5-Amino-6-(5'-phosphoribosylamino)uracil + Ammonia (R03459, EC 3.5.4.26). Catalysed by diaminohydroxyphosphoribosylaminopyrimidine deaminase / 5-amino-6-(5-phosphoribosylamino)uracil reductase: ribD (O0236_000845).
(3) 5-Amino-6-(5'-phosphoribosylamino)uracil => 5-Amino-6-(5'-phospho-D-ribitylamino)uracil. 5-Amino-6-(5'-phospho-D-ribitylamino)uracil + NADP+ <=> 5-Amino-6-(5'-phosphoribosylamino)uracil + NADPH + H+ (R03458, EC 1.1.1.193). Catalysed by diaminohydroxyphosphoribosylaminopyrimidine deaminase / 5-amino-6-(5-phosphoribosylamino)uracil reductase: ribD.
(4) 5-Amino-6-(5'-phospho-D-ribitylamino)uracil => 5-Amino-6-(1-D-ribitylamino)uracil. Reaction R07280.
(5) New starting compound: D-Ribulose 5-phosphate => L-3,4-Dihydroxybutan-2-one 4-phosphate. D-Ribulose 5-phosphate <=> L-3,4-Dihydroxybutan-2-one 4-phosphate + Formate (R07281, EC 4.1.99.12). Catalysed by 3,4-dihydroxy 2-butanone 4-phosphate synthase / GTP cyclohydrolase II: ribA.
(6) 5-Amino-6-(1-D-ribitylamino)uracil + L-3,4-Dihydroxybutan-2-one 4-phosphate => 6,7-Dimethyl-8-(D-ribityl)lumazine. 5-Amino-6-(1-D-ribitylamino)uracil + L-3,4-Dihydroxybutan-2-one 4-phosphate <=> 6,7-Dimethyl-8-(D-ribityl)lumazine + 2 H2O + Orthophosphate (R04457, EC 2.5.1.78). Catalysed by 6,7-dimethyl-8-ribityllumazine synthase: ribH (O0236_000860).
(7) 6,7-Dimethyl-8-(D-ribityl)lumazine => Riboflavin. Reaction R00066.
(8) Riboflavin => FMN. Reaction R00549.
(9) FMN => FAD. Reaction R00161.

Further reactions
* Prenol => Dimethylallyl phosphate. Prenol + ATP <=> Dimethylallyl phosphate + ADP (R12897, EC 2.7.1.-). Catalysed by hydroxyethylthiazole kinase: thiM (O0236_009340).

Modules complete in this genome
* Riboflavin biosynthesis, plants and bacteria, GTP => riboflavin/FMN/FAD (M00125)
